Organism: Pan paniscus
Source: Rat Genome Database Pathway Ontology annotations
Evidence codes: ISO sequence orthology

Genes annotated directly: ISO from SMPDB (37):
- ADA (adenosine deaminase)
- ADCY10 (adenylate cyclase 10)
- ADSL (adenylosuccinate lyase)
- ADSS2 (adenylosuccinate synthase 2)
- AK1 (adenylate kinase 1)
- AMPD1 (adenosine monophosphate deaminase 1)
- APRT (adenine phosphoribosyltransferase)
- ATAD1 (ATPase family AAA domain containing 1)
- ATIC (5-aminoimidazole-4-carboxamide ribonucleotide formyltransferase/IMP cyclohydrolase)
- DGUOK (deoxyguanosine kinase)
- ENTPD5 (ectonucleoside triphosphate diphosphohydrolase 5)
- ENTPD8 (ectonucleoside triphosphate diphosphohydrolase 8)
- GART (phosphoribosylglycinamide formyltransferase, phosphoribosylglycinamide synthetase, phosphoribosylaminoimidazole synthetase)
- GDA (guanine deaminase)
- GMPR (guanosine monophosphate reductase)
- GMPS (guanosine monophosphate synthase)
- GUCY1A2 (guanylate cyclase 1 soluble subunit alpha 2)
- GUCY1B1 (guanylate cyclase 1 soluble subunit beta 1)
- GUK1 (guanylate kinase 1)
- HPRT1 (hypoxanthine phosphoribosyltransferase 1)
- IMPDH1 (inosine monophosphate dehydrogenase 1)
- ITPA (inosine triphosphatase)
- NME6 (NME/NM23 nucleoside diphosphate kinase 6)
- NT5C2 (5'-nucleotidase, cytosolic II)
- NUDT2 (nudix hydrolase 2)
- NUDT5 (nudix hydrolase 5)
- PAICS (phosphoribosylaminoimidazole carboxylase and phosphoribosylaminoimidazolesuccinocarboxamide synthase)
- PDE10A (phosphodiesterase 10A)
- PDE4D (phosphodiesterase 4D)
- PFAS (phosphoribosylformylglycinamidine synthase)
- PNP (purine nucleoside phosphorylase)
- PPAT (phosphoribosyl pyrophosphate amidotransferase)
- PRPS1L1 (phosphoribosyl pyrophosphate synthetase 1 like 1)
- RRM1 (ribonucleotide reductase catalytic subunit M1)
- RRM2 (ribonucleotide reductase regulatory subunit M2)
- TXN (thioredoxin)
- XDH (xanthine dehydrogenase)

Further genes annotated to more specific terms (9):
- AK4 (adenylate kinase 4)
- AK3 (adenylate kinase 3)
- TAF9 (TATA-box binding protein associated factor 9)
- ADSS1 (adenylosuccinate synthase 1)
- AK5 (adenylate kinase 5)
- AK2 (adenylate kinase 2)
- IMPDH2 (inosine monophosphate dehydrogenase 2)
- PRPS2 (phosphoribosyl pyrophosphate synthetase 2)
- PRPS1 (phosphoribosyl pyrophosphate synthetase 1)

Pathway: purine metabolic pathway
Those metabolic reactions involved in the synthesis, utilization and/or degradation of purines. Purines consist of a pyrimidine ring fused to an imidazole ring. The nucleobases adenine and guanine in DNA are purines.
Identifier: PW:0000031
Parent terms: is a nucleotide metabolic pathway
Child terms with annotated genes: purine biosynthetic pathway (20)
